Organism: Zea mays Ki11
Source: MaizeGDB_E2P2_Ki11 E2P2 pathway table (computationally predicted pathway/genome database)

Reactions in order:
1. nitrobenzene + dioxygen + NADH => catechol + nitrite + NAD+ (EC 1.14.12.23)
   enzyme: nitroarene dioxygenase, encoded by Zm00030ab142850, Zm00030ab200130

Genes (2): Zm00030ab142850, Zm00030ab200130

Pathway name: nitrobenzene degradation II

Identifier: PWY-5640
Pathway class: Nitrobenzene Degradation
Evidence in the reference record: computational

Summary (from the reference record of this pathway):
Summary from MetaCyc:

nitrobenzene is frequently released in the effluent from explosives manufacture as well as in the manufacture of organic chemicals and plastics. It is the primary starting material for the manufacture of aniline, a compound used in the production of polyurethane [PMID 8368838]. The pollution potential of nitrobenzene is very large, and it is listed among the U.S. Environmental Protection Agency priority pollutants.

The bacterium Comamonas sp. JS765, which was isolated from an industrial waste treatment plant in New Jersey, can utilize nitrobenzene as the sole source for carbon, nitrogen and energy [PMID 16535050]. nitrobenzene is converted to catechol by the enzyme nitrobenzene dioxygenase, a large complex that belongs to the family of Rieske nonheme iron oxygenases [PMID 11823201]. The catechol is then degraded by a meta-cleavage pathway via 2-oxopent-4-enoate to pyruvate and acetyl-CoA [PMID 10382261].

A different pathway for the degeradation of nitrobenzene is described in nitrobenzene degradation I.
